Protein homeostasis > ubiquitin-proteasome system > ubiquitin-fold protein conjugation > Cullin-based ubiquitylation complexes > SKP1-CUL1-FBX (SCF) E3 ubiquitin ligase complexes > scaffold component CUL1/CUL2
Marchantia polymorpha, MapMan bin assignment (MapMan store resource 538)

Identifier: 19.2.2.8.1.1
Parent bin: Protein homeostasis > ubiquitin-proteasome system > ubiquitin-fold protein conjugation > Cullin-based ubiquitylation complexes > SKP1-CUL1-FBX (SCF) E3 ubiquitin ligase complexes

Genes assigned to this bin (1):
- mapoly0012s0104
